Short day regulated expression of florigens

Organism: Asparagus officinalis
Source: Plant Reactome R-AOF-8934108; GO: inflorescence development (GO:0010229)

Inferred computationally, by protein orthology, from the curated rice pathway; names of forms and residue numbers follow that pathway's proteins.

Part of: Inflorescence development

Steps (the source gives no order):

Step 1. Expression of Hd3a under short day photoperiod
Outputs: Homologues of Hd3a
Takes place in: nucleoplasm
Positive regulators: Hd1:HAL3
Where:
  Homologues of Hd3a = any of LOC109828847, LOC109843390
  Hd1:HAL3 = complex of Homologues of HAL3, Ghost homologue of Hd1
  Homologues of HAL3 = any of LOC109823774, LOC109830501

Step 2. Expression of RFT1 under short day photoperiod
Outputs: Homologues of Hd3a
Takes place in: nucleoplasm

Participating genes (4): LOC109823774, LOC109828847, LOC109830501, LOC109843390